Glycosphingolipid biosynthesis - globo and isoglobo series - Acanthopagrus latus (yellowfin seabream)
KEGG pathway alat00603
Organism: Acanthopagrus latus (yellowfin seabream) (Eukaryotes > Animals > Fishes > other Teleostei)
The steps and any description are KEGG's general ones. This genome's genes are matched to them by orthology.
Class: Metabolism > Glycan biosynthesis and metabolism

[Reactions]
- Lactosylceramide => iGb3-Cer. UDP-D-galactose + Lactosylceramide <=> UDP + iGb3-Cer (R11320, EC 2.4.1.87). Catalysed by alpha-1,3-galactosyltransferase 2: 119018129, 119021141.
- iGb4-Cer => (Gal)2 (GalNAc)2 (Glc)1 (Cer)1. UDP-N-acetyl-D-galactosamine + iGb4-Cer <=> UDP + G02977 (R11322, EC 2.4.1.88). Catalysed by globoside alpha-N-acetylgalactosaminyltransferase: 119013560, 119013945, 119017792, 119017794, 119017795, 119018539, 119021038.
- Globotriaosylceramide => Lactosylceramide. H2O + Globotriaosylceramide <=> D-Galactose + Lactosylceramide (R05961, EC 3.2.1.22). Catalysed by alpha-galactosidase: gla (119007476).
- Globoside => Globotriaosylceramide. H2O + Globoside <=> N-Acetyl-D-galactosamine + Globotriaosylceramide (R05963, EC 3.2.1.52). Catalysed by hexosaminidase: hexa (119024278), hexb (119029675).
- (Gal)4 (GalNAc)1 (Glc)1 (GlcNAc)1 (Cer)1 => (Gal)4 (GalNAc)1 (Glc)1 (GlcNAc)1 (LFuc)1 (Cer)1. GDP-L-fucose + G00103 <=> GDP + G00104 (R05904, EC 2.4.1.152). Catalysed by 4-galactosyl-N-acetylglucosaminide 3-alpha-L-fucosyltransferase: 119015233, fut9a (119034243).
- Galactosylgloboside => Monosialylgalactosylgloboside. CMP-N-acetylneuraminate + Galactosylgloboside <=> CMP + Monosialylgalactosylgloboside (R05967, EC 2.4.3.2). Catalysed by beta-galactoside alpha-2,3-sialyltransferase (sialyltransferase 4A): 119017466; beta-galactoside alpha-2,3-sialyltransferase (sialyltransferase 4B): st3gal2 (119024186).
- Monosialylgalactosylgloboside => V3(NeuAc)2-Gb5Cer. Monosialylgalactosylgloboside + CMP-N-acetylneuraminate <=> V3(NeuAc)2-Gb5Cer + CMP (R13175, EC 2.4.3.8). Catalysed by alpha-N-acetylneuraminate alpha-2,8-sialyltransferase (sialyltransferase 8A): st8sia1 (119032673).
- Globoside => Forssman antigen. UDP-N-acetyl-D-galactosamine + Globoside <=> UDP + Forssman antigen (R05965, EC 2.4.1.88). Catalysed by globoside alpha-N-acetylgalactosaminyltransferase: 119013560, 119013945, 119017792, 119017794, 119017795, 119018539, 119021038.
- Forssman antigen => Globoside. H2O + Forssman antigen <=> N-Acetyl-D-galactosamine + Globoside (R05966, EC 3.2.1.49). Catalysed by alpha-N-acetylgalactosaminidase: 119005321, 119012882.
